Organism: Saccharum spontaneum
Source: MapMan bin assignment (PLAZA 5.0)

Genes assigned to this bin (7):
Sspon.03G0029210-1B, Sspon.03G0029210-1P, Sspon.03G0029210-2D, Sspon.03G0029210-2P, Sspon.03G0029210-3P, Sspon.03G0029210-4P, Sspon.03G0029210-5P

MapMan bin: Coenzyme metabolism > iron-sulfur cluster assembly machinery > plastidial SUF system > transfer phase > redox-dependent regulator (BolA2)
Identifier: 7.11.1.2.6
Parent bin: Coenzyme metabolism > iron-sulfur cluster assembly machinery > plastidial SUF system > transfer phase
